Alanine, aspartate and glutamate metabolism - Lycorma delicatula (spotted lanternfly)
KEGG pathway lda00250
Organism: Lycorma delicatula (spotted lanternfly) (Eukaryotes > Animals > Insects > other Insecta)
Projected from a reference pathway through KEGG orthologs, so not all of it need apply to this organism.
Only part of this genome's gene assignments is listed here.
Class: Metabolism > Amino acid metabolism

GABA (gamma-Aminobutyrate) shunt (module M00027, complete in this genome):
Step 1: L-Glutamate => 4-Aminobutanoate. L-Glutamate <=> 4-Aminobutanoate + CO2 (R00261, EC 4.1.1.15). Catalysed by glutamate decarboxylase: Gad1 (142322899).
Step 2: 4-Aminobutanoate <=> Succinate semialdehyde. 4-Aminobutanoate + 2-Oxoglutarate <=> Succinate semialdehyde + L-Glutamate (R01648, EC 2.6.1.19). Catalysed by 4-aminobutyrate aminotransferase / (S)-3-amino-2-methylpropionate transaminase: 142322690, Gabat (142323963).
Step 3: Succinate semialdehyde => Succinate. Succinate semialdehyde + NAD+ + H2O <=> Succinate + NADH + H+ (R00713, EC 1.2.1.24). Catalysed by succinate-semialdehyde dehydrogenase: 142321216, Ssadh (142323639).

Further reactions:
- L-Glutamine + 2-Oxoglutarate => L-Glutamate. 2 L-Glutamate + NAD+ <=> L-Glutamine + 2-Oxoglutarate + NADH + H+ (R00093, EC 1.4.1.14). Catalysed by glutamate synthase (NADH): 142331019.
- L-Glutamine => Ammonia + L-Glutamate. L-Glutamine + H2O <=> L-Glutamate + Ammonia (R00256, EC 3.5.1.2, 6.3.5.5). Catalysed by glutaminase: GLS (142327000); carbamoyl-phosphate synthase / aspartate carbamoyltransferase / dihydroorotase: r (142324129).
- L-Glutamine => Carbamoyl phosphate. 2 ATP + L-Glutamine + HCO3- + H2O <=> 2 ADP + Orthophosphate + L-Glutamate + Carbamoyl phosphate (R00575, EC 6.3.5.5). Catalysed by carbamoyl-phosphate synthase / aspartate carbamoyltransferase / dihydroorotase: r.
- 2-Oxoglutaramate => 2-Oxoglutarate. 2-Oxoglutaramate + H2O <=> 2-Oxoglutarate + Ammonia (R00269, EC 3.5.1.3). Catalysed by omega-amidase: 142327328.
- L-Glutamine => D-Glucosamine 6-phosphate. L-Glutamine + D-Fructose 6-phosphate <=> L-Glutamate + D-Glucosamine 6-phosphate (R00768, EC 2.6.1.16). Catalysed by glutamine---fructose-6-phosphate transaminase (isomerizing): 142321720.
- L-Glutamine => 5-Phosphoribosylamine. 5-Phosphoribosylamine + Diphosphate + L-Glutamate <=> L-Glutamine + 5-Phospho-alpha-D-ribose 1-diphosphate + H2O (R01072, EC 2.4.2.14). Catalysed by amidophosphoribosyltransferase: 142328135.
- L-Alanine => Pyruvate. L-Alanine + Glyoxylate <=> Pyruvate + Glycine (R00369, EC 2.6.1.44). Catalysed by alanine-glyoxylate transaminase / (R)-3-amino-2-methylpropionate-pyruvate transaminase: 142326706.
- 2-Oxosuccinamate => Oxaloacetate. 2-Oxosuccinamate + H2O <=> Oxaloacetate + Ammonia (R00348, EC 3.5.1.3). Catalysed by omega-amidase: 142327328.
- L-Aspartate <=> Oxaloacetate. L-Aspartate + 2-Oxoglutarate <=> Oxaloacetate + L-Glutamate (R00355, EC 2.6.1.1). Catalysed by aspartate aminotransferase, cytoplasmic: Got1 (142328910); aspartate aminotransferase, mitochondrial: Got2 (142319566).
- D-Aspartate => Oxaloacetate. D-Aspartate + H2O + Oxygen <=> Oxaloacetate + Ammonia + Hydrogen peroxide (R00359, EC 1.4.3.1). Catalysed by D-aspartate oxidase: Daao1 (142326093), 142327095.
- L-Asparagine => L-Aspartate. L-Asparagine + H2O <=> L-Aspartate + Ammonia (R00485, EC 3.5.1.1). Catalysed by L-asparaginase / beta-aspartyl-peptidase: 142321877.
- L-Aspartate <=> L-Asparagine. ATP + L-Aspartate + L-Glutamine + H2O <=> AMP + Diphosphate + L-Asparagine + L-Glutamate (R00578, EC 6.3.5.4). Catalysed by asparagine synthase (glutamine-hydrolysing): AsnS (142318735).
- L-Aspartate => N6-(1,2-Dicarboxyethyl)-AMP. GTP + IMP + L-Aspartate <=> GDP + Orthophosphate + N6-(1,2-Dicarboxyethyl)-AMP (R01135, EC 6.3.4.4). Catalysed by adenylosuccinate synthase: Adss (142325653).
- N6-(1,2-Dicarboxyethyl)-AMP => Fumarate. N6-(1,2-Dicarboxyethyl)-AMP <=> Fumarate + AMP (R01083, EC 4.3.2.2). Catalysed by adenylosuccinate lyase: Adsl (142330609).
- L-Aspartate => N-Carbamoyl-L-aspartate. Carbamoyl phosphate + L-Aspartate <=> Orthophosphate + N-Carbamoyl-L-aspartate (R01397, EC 2.1.3.2). Catalysed by carbamoyl-phosphate synthase / aspartate carbamoyltransferase / dihydroorotase: r.

Modules complete in this genome:
- GABA (gamma-Aminobutyrate) shunt (M00027)
